Organism: Erigeron canadensis
Source: MapMan bin assignment (PLAZA 5.0)

NADH:cytochrome-b5 reductase (2):
ECA236G2962, ECA248G0272

Shuttle hemoprotein (6):
ECA233G4917, ECA233G0277, ECA248G1851, ECA232G2440, ECA233G2971, ECA236G1869

MapMan bin: Cell wall organisation > cutin and suberin > cuticular lipid formation > alkane-forming pathway > CER1-CER3 alkane-forming complex > electron supply module
Identifier: 21.9.1.7.1.3
Parent bin: Cell wall organisation > cutin and suberin > cuticular lipid formation > alkane-forming pathway > CER1-CER3 alkane-forming complex
Child terms with annotated genes: Cell wall organisation > cutin and suberin > cuticular lipid formation > alkane-forming pathway > CER1-CER3 alkane-forming complex > electron supply module > NADH:cytochrome-b5 reductase (CBR) (2); Cell wall organisation > cutin and suberin > cuticular lipid formation > alkane-forming pathway > CER1-CER3 alkane-forming complex > electron supply module > electron shuttle hemoprotein (Cyt-b5) (6)
